Membrane Metabolism in Thermomonas hydrothermalis DSM 14834
Subsystem of EMBL GEMs Thermomonas hydrothermalis DSM 14834, a genome-scale metabolic model of Thermomonas hydrothermalis DSM 14834. It holds 10 reactions.
The model file names no subsystems; reactions are grouped by the subsystem or pathway that their identifiers have in BiGG, VMH, KEGG or MetaCyc, so a group may be only a fragment of its pathway.

reaction | equation | compartment | EC | gene rule | PMID
FASm220 | 3 H+ + (S)-Methylmalonyl-CoA + 2 NADPH + Arachidic acid => CO2 + CoA + H2O + 2 NADP+ + Methyl behenic acid | cytosol | - | - | -
FASm240 | 3 H+ + (S)-Methylmalonyl-CoA + 2 NADPH + Methyl behenic acid => CO2 + CoA + H2O + 2 NADP+ + Dimethyl lignoceric acid | cytosol | - | - | -
FASm260 | 3 H+ + (S)-Methylmalonyl-CoA + 2 NADPH + Dimethyl lignoceric acid => CO2 + CoA + H2O + 2 NADP+ + Tri-methyl hexacosanoate | cytosol | - | - | -
FASm280 | 3 H+ + (S)-Methylmalonyl-CoA + 2 NADPH + Tri-methyl hexacosanoate => CO2 + CoA + H2O + 2 NADP+ + Tetra-methyl octacosanoate | cytosol | - | - | -
PDIMAS | 2 H+ + 2 Tetra-methyl octacosanoate + Phthiocerol A => 2 H2O + Phthiocerol dimycocerosate A (Mtb) | cytosol | - | - | -
GGLUCT2 | 5 L Glutamyl L alanine => L-Alanine + 5-Oxoproline | cytosol | - | - | -
PREPTHS | 14 H+ + 2 Malonyl-CoA + 2 (S)-Methylmalonyl-CoA + 10 NADPH + Eicosanoyl-ACP (n-C20:0) => 2 CO2 + 4 CoA + 5 H2O + 10 NADP+ + Phthiocerol precursor bound ACP | cytosol | - | - | -
PREPHACPH | H2O + Phthiocerol precursor bound ACP => Acyl carrier protein + H+ + Phthiocerol precursor | cytosol | - | - | -
PHTHDLS | H+ + Phthiocerol precursor => CO2 + Phthiodolone | cytosol | - | - | -
PHTHS | S-Adenosyl-L-methionine + NADPH + Phthiodolone => S-Adenosyl-L-homocysteine + NADP+ + Phthiocerol A | cytosol | - | - | -